Organism: Colletotrichum orbiculare MAFF 240422. Proteins placed by automatic annotation (unreviewed entries).

Member: thymidylate synthase (EC 2.1.1.45). Genes: THYA (Cob_v009062, N4VIE9)
  dUMP + (6R)-5,10-methylene-5,6,7,8-tetrahydrofolate = 7,8-dihydrofolate + dTMP [RHEA:12104]

Pathway: dTTP biosynthesis (pyrimidine metabolism) in Colletotrichum orbiculare MAFF 240422.
